A pathway in Danio rerio.

How the pathway is wired:
- Substrate leads to Substrate-glucoronide (catalysed by (ugt5a1, ugt1b3))
- D-Glucose leads to Glucose 6-phosphate
- Glucose 6-phosphate <-> Glucose 1-phosphate (catalysed by (pgm3, pgm5, pgm2, PGM1))
- Glucose 1-phosphate leads to Uridine diphosphate glucose (catalysed by ugp2b)
- Uridine diphosphate glucose leads to Uridine diphosphate glucuronic acid (catalysed by ugdh; PMID 19244115)
- Uridine diphosphate glucuronic acid leads to Uridine 5'-diphosphate
- (NAD, Water) leads to (2H+, NADH)
- Adenosine triphosphate leads to Adenosine 3',5'-diphosphate (catalysed by hk1)
- Uridine triphosphate leads to Phosphate

Members (9): ugp2b, pgm3, pgm5, pgm2, hk1, ugdh, pgm1, ugt5a1, ugt1b3

Compounds: Adenosine 3',5'-diphosphate (HMDB0000061), 2H+ (CHEBI:15378), Glucose 6-phosphate (HMDB0001401), Uridine 5'-diphosphate (HMDB0000295), NAD (HMDB0000902), Water (HMDB0002111), Adenosine triphosphate (HMDB0000538), NADH (HMDB0001487), Uridine diphosphate glucose (HMDB0000286), Phosphate (HMDB0001429), Glucose 1-phosphate (HMDB0001586), Uridine diphosphate glucuronic acid (HMDB0000935), Uridine triphosphate (HMDB0000285), D-Glucose (HMDB0000122)

This is the pathway: Glucuronidation
Danio rerio pathway, WikiPathways WP698
This pathway was inferred from Homo sapiens pathway WP698.gpml (WP698_r141775) with a 96.0% conversion rate.
Classified as: glucuronidation conjugation pathway

Metabolism of xenobiotic compounds consists of phase I and a phase II biotransformation reactions, being compound modification and conjugation reactions respectively. In phase I biotransformation, the compound is modificated via oxidation, reduction, hydrolysis, or other minor reactions, to reveal a reactive group to which a conjugation molecule can react to. In phase II, a small conjugation molecule reacts with the phase I modified molecule, producing a much more water-soluble molecule that can be excreted more easily.
Glucuronidation is a phase II biotransformation reaction in which glucuronide acts as a conjugation molecule and binds to a substrate via the catalysis of glucuronosyltransferases. First, in a series of reactions the cosubstrate uridine diphosphate glucuronic acid (UDPGA) is formed. The glucuronosyltransferases (UGTs) then catalyze the transfer of glucuronic acid from UDPGA to a substrate resulting in a glucuronidated substrate and leaving uridine 5'-diphosphate. UGTs are a very broad and divers group of enzymes and count as the most significant  group of conjugation enzymes in xenobiotic metabolism, qualitatively because glucuronic acid can be coupled to a large diversity of functional groups and quantitatively because of the large and divers number of substrates that are formed.

Proteins on this pathway have targeted assays available via the CPTAC Assay Portal

References:
- Testa B et al. (2008) The biochemistry of drug metabolism--an introduction: part 4. reactions of conjugation and their enzymes. Chem Biodivers. PMID 19035562
- Wei Q et al. (2009) Androgen-stimulated UDP-glucose dehydrogenase expression limits prostate androgen availability without impacting hyaluronan levels. Cancer Res. PMID 19244115